Organism: Chlamydomonas reinhardtii
Source: MapMan bin assignment (PLAZA 5.0)

SKP1-CUL1-FBX (SCF) E3 ligase (9):
CHLRE_01g005900v5, CHLRE_03g177053v5, CHLRE_06g254450v5, CHLRE_09g387134v5, CHLRE_12g501200v5, CHLRE_12g543450v5, CHLRE_16g650500v5, CHLRE_17g734400v5, CHLRE_17g738800v5

CUL3-BTB E3 ligase (1):
CHLRE_07g324050v5

CUL4-DDB1 E3 ligase (6):
CHLRE_10g432000v5 CHLRE_06g292800v5 CHLRE_12g516500v5 CHLRE_04g217750v5 CHLRE_07g328600v5 CHLRE_13g571560v5

MapMan bin: Protein homeostasis > ubiquitin-proteasome system > ubiquitin-fold protein conjugation > Cullin-based ubiquitylation complexes
Identifier: 19.2.2.8
Parent bin: Protein homeostasis > ubiquitin-proteasome system > ubiquitin-fold protein conjugation
Child terms with annotated genes: Protein homeostasis > ubiquitin-proteasome system > ubiquitin-fold protein conjugation > Cullin-based ubiquitylation complexes > SKP1-CUL1-FBX (SCF) E3 ubiquitin ligase complexes (9); Protein homeostasis > ubiquitin-proteasome system > ubiquitin-fold protein conjugation > Cullin-based ubiquitylation complexes > CUL3-BTB E3 ubiquitin ligase complexes (1); Protein homeostasis > ubiquitin-proteasome system > ubiquitin-fold protein conjugation > Cullin-based ubiquitylation complexes > CUL4-DDB1 E3 ubiquitin ligase complexes (6)
